Grhl1
Organism: Mus musculus (translated from human by orthology)
Identifier: Q921D9
Protein name: Grainyhead-like protein 1 homolog

Regulation collected from pathway and interaction resources:
Mapk3 (Mitogen-activated protein kinase 3) acts on Grhl1 [PhosphoSite; PMID 33931584]
Signalling regulators without a cited paper, each activates Grhl1: Dyrk3 [Wang]
Ar (Androgen receptor) regulates transcription of Grhl1 [HTRIdb; PMID 20610535]
Hdac3 (Histone deacetylase 3) represses transcription of Grhl1 [TRRUST; PMID 24419085]
Mycn (N-myc proto-oncogene protein) represses transcription of Grhl1 [ExTRI, NTNU.Curated, TRRUST, DoRothEA confidence D; PMID 24419085]
Tfcp2l1 (Transcription factor CP2-like protein 1) induces transcription of Grhl1 [ExTRI, NTNU.Curated; PMID 18004979]
Phosphorylation at Ser76 by Mapk3 [PhosphoSite]
Binding partners, no direction known: Grhl1 [HINT, HPRD; PMID 12175488, 29309642, 10644752]; Grhl2 [HINT, IntAct; PMID 12175488, 33961781, 35013237, 28514442]; Grhl3 [HPRD, Lit-BM-17; PMID 12549979]